# RNA biosynthesis > RNA polymerase II-dependent transcription > transcription co-activation > MEDIATOR complex > tail module > component MED15

Organism: Brachypodium distachyon
Source: MapMan bin assignment (PLAZA 5.0)

Genes assigned to this bin (6):
- LOC104585488 (mediator of RNA polymerase II transcription subunit 15a)
- LOC100842277 (uncharacterized LOC100842277)
- LOC100845558 (mediator of RNA polymerase II transcription subunit 15a)
- LOC104584495 (uncharacterized LOC104584495)
- LOC100840942 (mediator of RNA polymerase II transcription subunit 15a)
- LOC104585157 (mediator of RNA polymerase II transcription subunit 15a)

Identifier: 15.3.4.4.3.5
Parent bin: RNA biosynthesis > RNA polymerase II-dependent transcription > transcription co-activation > MEDIATOR complex > tail module
